L-threonine biosynthesis in Rickettsia philipii str. 364D

Class: Amino-acid biosynthesis. Proteins placed by automatic annotation (unreviewed entries).

Sub-pathway: L-threonine from L-aspartate
Step 1 of 5: aspartate kinase (EC 2.7.2.4). Genes: RSA_06435 (H6PV66)
  L-aspartate + ATP = 4-phospho-L-aspartate + ADP [RHEA:23776]
Step 2 of 5: aspartate-semialdehyde dehydrogenase (EC 1.2.1.11). Genes: asd (RSA_02365, H6PT65)
  L-aspartate 4-semialdehyde + phosphate + NADP(+) = 4-phospho-L-aspartate + NADPH + H(+) [RHEA:24284]
